Citrate cycle (TCA cycle) in unclassified Holdemanella (metagenomic species pangenome msp_1869)
Subsystem of Gut microbiome atlas model msp_1869, a genome-scale metabolic model of unclassified Holdemanella (metagenomic species pangenome msp_1869). It holds 7 reactions.
The model file names no subsystems; reactions are grouped by the subsystem or pathway that their identifiers have in BiGG, VMH, KEGG or MetaCyc, so a group may be only a fragment of its pathway.

- ATP + Pyruvate + H2CO3 <-> ADP + Phosphate + Oxaloacetate + H+ in the cytosol. Pyruvate:carbon-dioxide ligase (ADP-forming) (EC 6.4.1.1), no gene assigned.
- H2O + Acetyl-CoA + Oxaloacetate -> CoA + H+ + Citrate in the cytosol. Citrate oxaloacetate-lyase ((pro-3S)-CH2COO- -> acetyl-CoA) (EC 2.3.3.1, 2.3.3.3, 4.1.3.7), no gene assigned.
- Citrate <-> H2O + cis-Aconitate in the cytosol. citrate hydro-lyase (EC 4.2.1.3, 4.2.1.4), no gene assigned.
- Isocitrate <-> H2O + cis-Aconitate in the cytosol. isocitrate hydro-lyase (EC 4.2.1.3), no gene assigned.
- NAD + Isocitrate -> NADH + CO2 + 2-Oxoglutarate in the cytosol. Isocitrate:NAD+ oxidoreductase (decarboxylating) (EC 1.1.1.41, 1.1.1.286), no gene assigned.
- L-Malate <-> H2O + Fumarate in the cytosol. (S)-Malate hydro-lyase (EC 4.2.1.2), no gene assigned.
- Succinate + Q <-> Fumarate + QH2 in the cytosol. Succinate:ubiquinone oxidoreductase (EC 1.3.5.1), no gene assigned.